NAD(+) biosynthesis in Erythrobacter aureus

Class: Cofactor biosynthesis. Proteins placed by automatic annotation (unreviewed entries).

Sub-pathway: iminoaspartate from L-aspartate (oxidase route)
Step 1 of 1: L-aspartate oxidase (EC 1.4.3.16). Genes: DVR09_01300 (A0A345YB39)
  L-aspartate + O2 = iminosuccinate + H2O2 [RHEA:25876]

Sub-pathway: quinolinate from L-kynurenine
Step 2 of 3: kynureninase (EC 3.7.1.3). Genes: kynU (DVR09_03620, A0A345YC81)
  L-kynurenine + H2O = anthranilate + L-alanine + H(+) [RHEA:16813]
  3-hydroxy-L-kynurenine + H2O = 3-hydroxyanthranilate + L-alanine + H(+) [RHEA:25143]

Sub-pathway: quinolinate from iminoaspartate
Step 1 of 1: quinolinate synthase (EC 2.5.1.72). Genes: nadA (DVR09_05185, A0A345YD09)
  iminosuccinate + dihydroxyacetone phosphate = quinolinate + phosphate + 2 H2O + H(+) [RHEA:25888]

Sub-pathway: nicotinate D-ribonucleotide from quinolinate
Step 1 of 1: nicotinate-nucleotide diphosphorylase (carboxylating) (EC 2.4.2.19). Genes: nadC (DVR09_02135, A0A345YBI1)
  nicotinate beta-D-ribonucleotide + CO2 + diphosphate = quinolinate + 5-phospho-alpha-D-ribose 1-diphosphate + 2 H(+) [RHEA:12733]

Sub-pathway: deamido-NAD(+) from nicotinate D-ribonucleotide
Step 1 of 1: nicotinate-nucleotide adenylyltransferase (EC 2.7.7.18). Genes: nadD (DVR09_02915, A0A345YBW6)
  nicotinate beta-D-ribonucleotide + ATP + H(+) = deamido-NAD(+) + diphosphate [RHEA:22860]

Sub-pathway: NAD(+) from deamido-NAD(+) (L-Gln route)
Step 1 of 1: NAD(+) synthase (glutamine-hydrolyzing) (EC 6.3.5.1). Genes: nadE (DVR09_08200, A0A345YHZ4)
  deamido-NAD(+) + L-glutamine + ATP + H2O = L-glutamate + AMP + diphosphate + NAD(+) + H(+) [RHEA:24384]
